# Benzoate degradation - Azoarcus sp. DD4
KEGG pathway azr00362
Organism: Azoarcus sp. DD4 (Prokaryotes > Bacteria > Betaproteobacteria > Azoarcus)
The steps and any description are KEGG's general ones. This genome's genes are matched to them by orthology.
Class: Metabolism > Xenobiotics biodegradation and metabolism

## Catechol meta-cleavage, catechol => acetyl-CoA / 4-methylcatechol => propanoyl-CoA (module M00569, complete in this genome)
1. Catechol => 2-Hydroxymuconate semialdehyde. Catechol + Oxygen <=> 2-Hydroxymuconate semialdehyde (R00816, EC 1.13.11.2). Catalysed by catechol 2,3-dioxygenase: CJ010_12185, CJ010_12275, CJ010_15240.
2. 2-Hydroxymuconate semialdehyde => 2-Hydroxymuconate. 2-Hydroxymuconate semialdehyde + NAD+ + H2O <=> 2-Hydroxymuconate + NADH + H+ (R02762, EC 1.2.1.85). Catalysed by aminomuconate-semialdehyde/2-hydroxymuconate-6-semialdehyde dehydrogenase: CJ010_12245, CJ010_15225.
3. 2-Hydroxymuconate <=> gamma-Oxalocrotonate (R03966, EC 5.3.2.6). Catalysed by 4-oxalocrotonate tautomerase: CJ010_00945, CJ010_12260, CJ010_15195.
4. gamma-Oxalocrotonate => 2-Hydroxy-2,4-pentadienoate. gamma-Oxalocrotonate <=> 2-Hydroxy-2,4-pentadienoate + CO2 (R02602, EC 4.1.1.77). Catalysed by 2-oxo-3-hexenedioate decarboxylase: dmpH (CJ010_12255), dmpH (CJ010_15200).
  Alternative to steps 2-4: 2-Hydroxymuconate semialdehyde => 2-Hydroxy-2,4-pentadienoate. 2-Hydroxy-2,4-pentadienoate + Formate <=> 2-Hydroxymuconate semialdehyde + H2O (R02604, EC 3.7.1.9). Catalysed by 2-hydroxymuconate-semialdehyde hydrolase: CJ010_12815.
5. 2-Hydroxy-2,4-pentadienoate => 4-Hydroxy-2-oxopentanoate. 2-Hydroxy-2,4-pentadienoate + H2O <=> 4-Hydroxy-2-oxopentanoate (R02601, EC 4.2.1.80). Catalysed by 2-keto-4-pentenoate hydratase: CJ010_12845, CJ010_22585; 2-oxopent-4-enoate/cis-2-oxohex-4-enoate hydratase: dmpE (CJ010_12250), dmpE (CJ010_15220).
6. 4-Hydroxy-2-oxopentanoate => Pyruvate + Acetaldehyde. Acetaldehyde + Pyruvate <=> 4-Hydroxy-2-oxopentanoate (R00750, EC 4.1.3.39). Catalysed by 4-hydroxy-2-oxovalerate/4-hydroxy-2-oxohexanoate aldolase: dmpG (CJ010_12270), dmpG (CJ010_12835), dmpG (CJ010_15205).
7. Acetaldehyde <=> Acetyl-CoA. Acetaldehyde + CoA + NAD+ <=> Acetyl-CoA + NADH + H+ (R00228, EC 1.2.1.10). Catalysed by acetaldehyde/propanal dehydrogenase: CJ010_12265, CJ010_12840, CJ010_15210.
8. New starting compound: 4-Methylcatechol => 2-Hydroxy-5-methyl-cis,cis-muconic semialdehyde. 4-Methylcatechol + Oxygen <=> 2-Hydroxy-5-methyl-cis,cis-muconic semialdehyde (R05295, EC 1.13.11.2). Catalysed by catechol 2,3-dioxygenase: CJ010_12185, CJ010_12275, CJ010_15240.
9. 2-Hydroxy-5-methyl-cis,cis-muconic semialdehyde => 2-Hydroxy-5-methyl-cis,cis-muconate. 2-Hydroxy-5-methyl-cis,cis-muconic semialdehyde + NAD+ + H2O <=> 2-Hydroxy-5-methyl-cis,cis-muconate + NADH + H+ (R05353, EC 1.2.1.85). Catalysed by aminomuconate-semialdehyde/2-hydroxymuconate-6-semialdehyde dehydrogenase: CJ010_12245, CJ010_15225.
10. 2-Hydroxy-5-methyl-cis,cis-muconate <=> 2-Oxo-5-methyl-cis-muconate (R05389, EC 5.3.2.6). Catalysed by 4-oxalocrotonate tautomerase: CJ010_00945, CJ010_12260, CJ010_15195.
11. 2-Oxo-5-methyl-cis-muconate => 2-Hydroxy-cis-hex-2,4-dienoate. 2-Oxo-5-methyl-cis-muconate <=> 2-Hydroxy-cis-hex-2,4-dienoate + CO2 (R05374, EC 4.1.1.77). Catalysed by 2-oxo-3-hexenedioate decarboxylase: dmpH.
  Alternative to steps 9-11: 2-Hydroxy-5-methyl-cis,cis-muconic semialdehyde => 2-Hydroxy-cis-hex-2,4-dienoate. 2-Hydroxy-5-methyl-cis,cis-muconic semialdehyde + H2O <=> Formate + 2-Hydroxy-cis-hex-2,4-dienoate (R05865, EC 3.7.1.9). Catalysed by 2-hydroxymuconate-semialdehyde hydrolase: CJ010_12815.
12. 2-Hydroxy-cis-hex-2,4-dienoate => 4-Hydroxy-2-oxohexanoic acid. 2-Hydroxy-cis-hex-2,4-dienoate + H2O <=> 4-Hydroxy-2-oxohexanoic acid (R05864, EC 4.2.1.132). Catalysed by 2-oxopent-4-enoate/cis-2-oxohex-4-enoate hydratase: dmpE.
13. 4-Hydroxy-2-oxohexanoic acid => Pyruvate + Propanal. Propanal + Pyruvate <=> 4-Hydroxy-2-oxohexanoic acid (R05298, EC 4.1.3.43). Catalysed by 4-hydroxy-2-oxovalerate/4-hydroxy-2-oxohexanoate aldolase: dmpG.
14. Propanal => Propanoyl-CoA. Propanal + NAD+ + CoA <=> Propanoyl-CoA + NADH + H+ (R09097, EC 1.2.1.87). Catalysed by acetaldehyde/propanal dehydrogenase: CJ010_12265, CJ010_12840, CJ010_15210.

## Benzene degradation, benzene => catechol (module M00548, complete in this genome)
1. Benzene => Phenol. Benzene + Oxygen + NADH + H+ <=> Phenol + NAD+ + H2O (R10042, EC 1.14.13.244). Catalysed by phenol/toluene 2-monooxygenase (NADH) P3/A3: CJ010_12205, CJ010_15255; phenol/toluene 2-monooxygenase (NADH) P1/A1: CJ010_12195, CJ010_15265; phenol/toluene 2-monooxygenase (NADH) P2/A2: CJ010_12200, CJ010_15260; phenol/toluene 2-monooxygenase (NADH) P4/A4: CJ010_12210, CJ010_15250; phenol/toluene 2-monooxygenase (NADH) P5/A5: CJ010_12215, CJ010_15245; phenol/toluene 2-monooxygenase (NADH) P0/A0: CJ010_12190, CJ010_15270.
2. Phenol => Catechol. Phenol + Oxygen + NADH + H+ <=> Catechol + NAD+ + H2O (R10043, EC 1.14.13.244). Catalysed by phenol/toluene 2-monooxygenase (NADH) P3/A3: CJ010_12205, CJ010_15255; phenol/toluene 2-monooxygenase (NADH) P1/A1: CJ010_12195, CJ010_15265; phenol/toluene 2-monooxygenase (NADH) P2/A2: CJ010_12200, CJ010_15260; phenol/toluene 2-monooxygenase (NADH) P4/A4: CJ010_12210, CJ010_15250; phenol/toluene 2-monooxygenase (NADH) P5/A5: CJ010_12215, CJ010_15245; phenol/toluene 2-monooxygenase (NADH) P0/A0: CJ010_12190, CJ010_15270.

## Further reactions
  Cyclohexane-1-carboxylate => trans-4-Hydroxycyclohexanecarboxylate. Cyclohexane-1-carboxylate + 2 Reduced ferredoxin + Oxygen + 2 H+ <=> trans-4-Hydroxycyclohexanecarboxylate + 2 Oxidized ferredoxin + H2O (R13327, EC 1.14.15.40). Catalysed by 3-phenylpropionate/trans-cinnamate dioxygenase ferredoxin reductase component: CJ010_07330, CJ010_15985; ferredoxin, 2Fe-2S: CJ010_07335, fdx (CJ010_13070), CJ010_15980.
  3-Oxoadipyl-CoA => Succinyl-CoA + Acetyl-CoA. Succinyl-CoA + Acetyl-CoA <=> CoA + 3-Oxoadipyl-CoA (R00829, EC 2.3.1.16, 2.3.1.174). Catalysed by acetyl-CoA acyltransferase: CJ010_03215, CJ010_11565; 3-oxoadipyl-CoA thiolase: pcaF (CJ010_01940), pcaF (CJ010_18920).
  3-Carboxy-cis,cis-muconate => 2-Carboxy-2,5-dihydro-5-oxofuran-2-acetate. 2-Carboxy-2,5-dihydro-5-oxofuran-2-acetate <=> 3-Carboxy-cis,cis-muconate (R03307, EC 5.5.1.2). Catalysed by 3-carboxy-cis,cis-muconate cycloisomerase: CJ010_16465.
  2-Carboxy-2,5-dihydro-5-oxofuran-2-acetate <=> 2-Oxo-2,3-dihydrofuran-5-acetate. 2-Carboxy-2,5-dihydro-5-oxofuran-2-acetate <=> 2-Oxo-2,3-dihydrofuran-5-acetate + CO2 (R03470, EC 4.1.1.44). Catalysed by 4-carboxymuconolactone decarboxylase: CJ010_24780.
  3,4-Dihydroxybenzoate => 4-Carboxy-2-hydroxymuconate semialdehyde. 3,4-Dihydroxybenzoate + Oxygen <=> 4-Carboxy-2-hydroxymuconate semialdehyde (R01632, EC 1.13.11.8). Catalysed by protocatechuate 4,5-dioxygenase, alpha chain: CJ010_15920, ligA (CJ010_16065); protocatechuate 4,5-dioxygenase, beta chain: CJ010_15915, CJ010_16060.
  Parapyruvate => Pyruvate. Parapyruvate <=> 2 Pyruvate (R00008, EC 4.1.3.17). Catalysed by 4-hydroxy-4-methyl-2-oxoglutarate aldolase: ligK (CJ010_16080).
  4-Hydroxybenzoate <=> 3,4-Dihydroxybenzoate. 4-Hydroxybenzoate + Oxygen + NADPH + H+ <=> 3,4-Dihydroxybenzoate + NADP+ + H2O (R01298, EC 1.14.13.2). Catalysed by p-hydroxybenzoate 3-monooxygenase: pobA (CJ010_15295).
  4-Hydroxybenzoyl-CoA => 4-Hydroxybenzoate. 4-Hydroxybenzoyl-CoA + H2O <=> 4-Hydroxybenzoate + CoA (R01301, EC 3.1.2.23). Catalysed by 4-hydroxybenzoyl-CoA thioesterase: CJ010_12615, CJ010_15705, CJ010_18845.
  Benzoyl-CoA => 2,3-Epoxy-2,3-dihydrobenzoyl-CoA. Benzoyl-CoA + NADPH + H+ + Oxygen <=> 2,3-Epoxy-2,3-dihydrobenzoyl-CoA + NADP+ + H2O (R09555, EC 1.14.13.208). Catalysed by benzoyl-CoA 2,3-epoxidase subunit A: boxA (CJ010_18915); benzoyl-CoA 2,3-epoxidase subunit B: boxB (CJ010_18910).
  2,3-Epoxy-2,3-dihydrobenzoyl-CoA => 3,4-Didehydroadipyl-CoA semialdehyde. 2,3-Epoxy-2,3-dihydrobenzoyl-CoA + 2 H2O <=> 3,4-Didehydroadipyl-CoA semialdehyde + Formate (R09556, EC 4.1.2.44). Catalysed by benzoyl-CoA-dihydrodiol lyase: CJ010_18905.
  3,4-Didehydroadipyl-CoA semialdehyde => 3,4-Didehydroadipyl-CoA. 3,4-Didehydroadipyl-CoA semialdehyde + NADP+ + H2O <=> 3,4-Didehydroadipyl-CoA + NADPH + H+ (R09554, EC 1.2.1.77). Catalysed by 3,4-dehydroadipyl-CoA semialdehyde dehydrogenase: paaN (CJ010_18895).
  3-Hydroxypimeloyl-CoA => 3-Oxopimeloyl-CoA. 3-Hydroxypimeloyl-CoA + NAD+ <=> 3-Oxopimeloyl-CoA + NADH + H+ (R05305, EC 1.1.1.35). Catalysed by 3-hydroxyacyl-CoA dehydrogenase / enoyl-CoA hydratase / 3-hydroxybutyryl-CoA epimerase: CJ010_03195; 3-hydroxyacyl-CoA dehydrogenase: CJ010_03210.
  3-Oxopimeloyl-CoA => Glutaryl-CoA. 3-Oxopimeloyl-CoA + CoA <=> Glutaryl-CoA + Acetyl-CoA (R05586, EC 2.3.1.16). Catalysed by acetyl-CoA acyltransferase: CJ010_03215, CJ010_11565.
  Glutaryl-CoA => Crotonoyl-CoA. Glutaryl-CoA + Electron-transferring flavoprotein <=> Crotonoyl-CoA + Reduced electron-transferring flavoprotein + CO2 (R02488, EC 1.3.8.6). Catalysed by glutaryl-CoA dehydrogenase: CJ010_12585, CJ010_12620.
  Crotonoyl-CoA => (S)-3-Hydroxybutanoyl-CoA. (S)-3-Hydroxybutanoyl-CoA <=> Crotonoyl-CoA + H2O (R03026, EC 4.2.1.17). Catalysed by enoyl-CoA hydratase: CJ010_04850, CJ010_12605; 3-hydroxyacyl-CoA dehydrogenase / enoyl-CoA hydratase / 3-hydroxybutyryl-CoA epimerase: CJ010_03195.
  (S)-3-Hydroxybutanoyl-CoA => Acetoacetyl-CoA. (S)-3-Hydroxybutanoyl-CoA + NADP+ <=> Acetoacetyl-CoA + NADPH + H+ (R01976, EC 1.1.1.157). Catalysed by 3-hydroxybutyryl-CoA dehydrogenase: paaC (CJ010_01895), CJ010_06240, CJ010_11025, CJ010_14280, paaC (CJ010_18825).
  Acetoacetyl-CoA => Acetyl-CoA. 2 Acetyl-CoA <=> CoA + Acetoacetyl-CoA (R00238, EC 2.3.1.16, 2.3.1.9). Catalysed by acetyl-CoA C-acetyltransferase: CJ010_02575, CJ010_03005, CJ010_03190, CJ010_11565, CJ010_13770, CJ010_15715; acetyl-CoA acyltransferase: CJ010_03215, CJ010_11565.
  Benzoate => Benzoyl-CoA. ATP + Benzoate + CoA <=> AMP + Diphosphate + Benzoyl-CoA (R01422, EC 6.2.1.25). Catalysed by benzoate-CoA ligase: CJ010_18885.
  3-Hydroxybenzoate => 2,5-Dihydroxybenzoate. 3-Hydroxybenzoate + Oxygen + NADH + H+ <=> 2,5-Dihydroxybenzoate + NAD+ + H2O (R02589, EC 1.14.13.24). Catalysed by 3-hydroxybenzoate 6-monooxygenase: CJ010_15165.
  2-Hydroxy-2-hydropyrone-4,6-dicarboxylate => 2-Pyrone-4,6-dicarboxylate. 2-Hydroxy-2-hydropyrone-4,6-dicarboxylate + NAD+ <=> 2-Pyrone-4,6-dicarboxylate + NADH + H+ (R04278, EC 1.1.1.312). Catalysed by 2-hydroxy-4-carboxymuconate semialdehyde hemiacetal dehydrogenase: CJ010_16055.
  2-Pyrone-4,6-dicarboxylate => (1E)-4-Oxobut-1-ene-1,2,4-tricarboxylate. 2-Pyrone-4,6-dicarboxylate + H2O <=> (1E)-4-Oxobut-1-ene-1,2,4-tricarboxylate (R04277, EC 3.1.1.57). Catalysed by 2-pyrone-4,6-dicarboxylate lactonase: CJ010_16070.
  (1E)-4-Oxobut-1-ene-1,2,4-tricarboxylate => 4-Carboxy-4-hydroxy-2-oxoadipate. 4-Carboxy-4-hydroxy-2-oxoadipate <=> (1E)-4-Oxobut-1-ene-1,2,4-tricarboxylate + H2O (R04478, EC 4.2.1.83). Catalysed by 4-oxalmesaconate hydratase: CJ010_16085.
  4-Carboxy-4-hydroxy-2-oxoadipate <=> Oxaloacetate + Pyruvate (R00350, EC 4.1.3.17). Catalysed by 4-hydroxy-4-methyl-2-oxoglutarate aldolase: ligK.
  (1E)-4-Oxobut-1-ene-1,2,4-tricarboxylate <=> (1E,3E)-4-Hydroxybuta-1,3-diene-1,2,4-tricarboxylate (R07839, EC 5.3.2.8). Catalysed by 4-oxalomesaconate tautomerase: CJ010_16090, CJ010_16430, CJ010_16495.
  2-Hydroxy-2-hydropyrone-4,6-dicarboxylate => 2-Pyrone-4,6-dicarboxylate. 2-Hydroxy-2-hydropyrone-4,6-dicarboxylate + NADP+ <=> 2-Pyrone-4,6-dicarboxylate + NADPH + H+ (R04279, EC 1.1.1.312). Catalysed by 2-hydroxy-4-carboxymuconate semialdehyde hemiacetal dehydrogenase: CJ010_16055.
  3-Sulfocatechol => 2-Hydroxymuconate. 3-Sulfocatechol + Oxygen + H2O <=> 2-Hydroxymuconate + Sulfite (R07795, EC 1.13.11.2). Catalysed by catechol 2,3-dioxygenase: CJ010_12185, CJ010_12275, CJ010_15240.
  Benzoate => (1R,6S)-1,6-Dihydroxycyclohexa-2,4-diene-1-carboxylate. Benzoate + NADH + H+ + Oxygen <=> (1R,6S)-1,6-Dihydroxycyclohexa-2,4-diene-1-carboxylate + NAD+ (R05621, EC 1.14.12.10). Catalysed by benzoate/toluate 1,2-dioxygenase reductase component: CJ010_12775.
  Benzoate => (1R,6S)-1,6-Dihydroxycyclohexa-2,4-diene-1-carboxylate. Benzoate + NADPH + H+ + Oxygen <=> (1R,6S)-1,6-Dihydroxycyclohexa-2,4-diene-1-carboxylate + NADP+ (R05622, EC 1.14.12.10). Catalysed by benzoate/toluate 1,2-dioxygenase reductase component: CJ010_12775.

## Compounds on the reference map, across all species
Pyruvate; Acetyl-CoA; Oxaloacetate; Acetaldehyde; Catechol; Succinyl-CoA; Phenol; 4-Hydroxybenzoate; Benzoate; 2,3-Dihydroxybenzoate; 3,4-Dihydroxybenzoate; Acetoacetyl-CoA; Benzoyl-CoA; Glutaryl-CoA; Hydroquinone; 3-Hydroxybenzoate; 2-Hydroxy-2,4-pentadienoate; 2,5-Dihydroxybenzoate; 2-Hydroxymuconate semialdehyde; 3-Oxoadipate; Crotonoyl-CoA; Pimeloyl-CoA; (S)-3-Hydroxybutanoyl-CoA; 3-Carboxy-cis,cis-muconate; 2-Carboxy-2,5-dihydro-5-oxofuran-2-acetate; Benzene; Resorcinol; 2-Maleylacetate; 3-Oxoadipyl-CoA; Glutaconyl-1-CoA; cis,cis-Muconate; 2-Hydroxymuconate; 4-Methoxybenzoate; Benzene-1,2,4-triol; 4-Hydroxybenzoyl-CoA; gamma-Oxalocrotonate; 2-Oxo-2,3-dihydrofuran-5-acetate; 4-Hydroxy-2-oxopentanoate; 2-Pyrone-4,6-dicarboxylate; 3-Hydroxy-cis,cis-muconate; 4-Oxocyclohexanecarboxylate; cis-1,2-Dihydrobenzene-1,2-diol; 4-Carboxy-4-hydroxy-2-oxoadipate; (1E,3E)-4-Hydroxybuta-1,3-diene-1,2,4-tricarboxylate; trans-4-Hydroxycyclohexanecarboxylate; (1E)-4-Oxobut-1-ene-1,2,4-tricarboxylate; 3-Carboxy-2-hydroxymuconate semialdehyde; 4-Carboxy-2-hydroxymuconate semialdehyde; 3-Carboxy-2,5-dihydro-5-oxofuran-2-acetate; 2-Hydroxy-2-hydropyrone-4,6-dicarboxylate; Parapyruvate; 4-Methylene-2-oxoglutarate; (1R,6S)-1,6-Dihydroxycyclohexa-2,4-diene-1-carboxylate; Cyclohexa-1,5-diene-1-carbonyl-CoA; 2-Aminobenzenesulfonate; 3-Sulfocatechol; 3-Hydroxypimeloyl-CoA; 3-Oxopimeloyl-CoA; 6-Carboxyhex-2-enoyl-CoA; 6-Hydroxycyclohex-1-ene-1-carbonyl-CoA; Cyclohexa-2,5-diene-1-carbonyl-CoA; Cyclohexa-1,4-diene-1-carbonyl-CoA; Cyclohex-1-ene-1-carbonyl-CoA; 2-Hydroxycyclohexane-1-carbonyl-CoA; 2-Oxocyclohexane-1-carbonyl-CoA; 6-Oxocyclohex-1-ene-1-carbonyl-CoA; Cyclohexane-1-carboxylate; Cyclohexane-1-carbonyl-CoA; 5-Carboxy-2-pentenoyl-CoA; (S)-5-Oxo-2,5-dihydrofuran-2-acetate; 3,4-Didehydroadipyl-CoA; 3,4-Didehydroadipyl-CoA semialdehyde; 2,3-Epoxy-2,3-dihydrobenzoyl-CoA; 2,6-Dihydroxybenzoate; cis-4-Hydroxycyclohexane-1-carboxylate; 4-Oxocyclohex-2-ene-1-carboxylate; 4-Oxocyclohex-2,5-dienecarboxylate

## Modules complete in this genome
  Benzene degradation, benzene => catechol (M00548)
  Catechol meta-cleavage, catechol => acetyl-CoA / 4-methylcatechol => propanoyl-CoA (M00569)

## Related pathways
  Glycolysis / Gluconeogenesis; Citrate cycle (TCA cycle); Tyrosine metabolism; Phenylalanine metabolism; Chlorocyclohexane and chlorobenzene degradation; Aminobenzoate degradation; Folate biosynthesis
